A KEGG organism pathway
Organism: Ictidomys tridecemlineatus (thirteen-lined ground squirrel) (Eukaryotes > Animals > Mammals > Rodents)
The steps and any description are KEGG's general ones. This genome's genes are matched to them by orthology.

Interactions and regulation (reference wiring, genes placed by orthology):
* Key: -> activation, -| inhibition, => induced expression, =| repressed expression, --- binding, -+- dissociation, ..> indirect effect, -/- lost interaction, ... state change.
* Tshb/Cga -> Tshr
* Tshr -> 101967288 [GNAS]/101971027 [GNAS]; 101971998 [GNAQ]
* 101971998 [GNAQ] -> Plcb1 group (Plcb1, Plcb2, Plcb3, Plcb4)
* Plcb1 group -> Diacylglycerol; D-myo-Inositol 1,4,5-trisphosphate
* D-myo-Inositol 1,4,5-trisphosphate -> Itpr1/Itpr2/Itpr3
* Diacylglycerol -> Prkca/Prkcb/Prkcg
* Prkca/Prkcb/Prkcg -> Pax8; Creb1 group (Creb1, Atf2, Atf4, Creb3l1, Creb3l2, Creb3l3, Creb3l4, Creb3, Creb5, Atf6b, 101958119 [ATF4])
* Creb1 group => Tg
* Pax8 => Tg
* 101967288 [GNAS]/101971027 [GNAS] -> Adcy1 group (Adcy1, Adcy2, Adcy3, Adcy4, Adcy5, Adcy6, Adcy7, Adcy8, Adcy9)
* Adcy1 group -> 3',5'-Cyclic AMP
* 3',5'-Cyclic AMP -> Prkaca/Prkacb
* Prkaca/Prkacb -> Pax8; Creb1 group
* 101966831 [ASGR1] --- Tg
* Duoxa2 -> Duox2/Duox1
* 3-Iodo-L-tyrosine --- Tg
* 3,5-Diiodo-L-tyrosine --- Tg
* Triiodothyronine --- Tg
* Thyroxine --- Tg
* Lrp2 --- Tg

Genes:
* Gsr (101957210): glutathione reductase, mitochondrial isoform X1 [K00383; EC 1.8.1.7]
* Tpo (101976264): thyroid peroxidase [K00431; EC 1.11.1.8]
* Gpx3 (101956789): glutathione peroxidase 3 [K00432; EC 1.11.1.9]
* Gpx8 (101961402): probable glutathione peroxidase 8 isoform X2 [K00432; EC 1.11.1.9]
* Gpx1 (101965542): glutathione peroxidase 1 [K00432; EC 1.11.1.9]
* Gpx5 (101967935): epididymal secretory glutathione peroxidase [K00432; EC 1.11.1.9]
* Gpx7 (101967953): glutathione peroxidase 7 [K00432; EC 1.11.1.9]
* Gpx6 (101968220): glutathione peroxidase 6 [K00432; EC 1.11.1.9]
* Gpx2 (101977265): glutathione peroxidase 2 [K00432; EC 1.11.1.9]
* Fxyd2 (101956277): sodium/potassium-transporting ATPase subunit gamma (FXYD domain-containing ion transport regulator 2) [K01538]
* Atp1a1 (101955025): sodium/potassium-transporting ATPase subunit alpha [K01539; EC 7.2.2.13]
* Atp1a3 (101957855): sodium/potassium-transporting ATPase subunit alpha [K01539; EC 7.2.2.13]
* 101966280: sodium/potassium-transporting ATPase subunit alpha [K01539; EC 7.2.2.13]
* Atp1a2 (101966570): sodium/potassium-transporting ATPase subunit alpha [K01539; EC 7.2.2.13]
* Atp1b2 (101957451): sodium/potassium-transporting ATPase subunit beta [K01540]
* Atp1b3 (101962486): sodium/potassium-transporting ATPase subunit beta [K01540]
* Atp1b1 (101975660): sodium/potassium-transporting ATPase subunit beta [K01540]
* Atp1b4 (101977975): sodium/potassium-transporting ATPase subunit beta [K01540]
* Prkca (101970466): protein kinase C alpha type [K02677; EC 2.7.11.13]
* Tshr (101970892): thyrotropin receptor [K04249]
* Prkaca (101963269): cAMP-dependent protein kinase catalytic subunit alpha [K04345; EC 2.7.11.11]
* Prkacb (101967689): cAMP-dependent protein kinase catalytic subunit beta isoform X1 [K04345; EC 2.7.11.11]
* 101958119: cyclic AMP-dependent transcription factor ATF-4 [K04374]
* Atf4 (101961798): cyclic AMP-dependent transcription factor ATF-4 [K04374]
* Atf2 (101960285): LOW QUALITY PROTEIN: cyclic AMP-dependent transcription factor ATF-2 [K04450]
* 101967288: guanine nucleotide-binding protein G(s) subunit alpha [K04632]
* 101971027: guanine nucleotide-binding protein G(s) subunit alpha [K04632]
* 101971998: guanine nucleotide-binding protein G(q) subunit alpha [K04634]
* Itpr1 (101962775): inositol 1,4,5-trisphosphate receptor type 1 isoform X9 [K04958]
* Itpr2 (101962301): inositol 1,4,5-trisphosphate receptor type 2 isoform X1 [K04959]
* Itpr3 (101975553): inositol 1,4,5-trisphosphate receptor type 3 isoform X2 [K04960]
* Tshb (101977209): thyrotropin subunit beta [K05251]
* Plcb1 (101954421): 1-phosphatidylinositol 4,5-bisphosphate phosphodiesterase beta-1 isoform X1 [K05858; EC 3.1.4.11]
* Plcb2 (101958232): 1-phosphatidylinositol 4,5-bisphosphate phosphodiesterase beta-2 isoform X1 [K05858; EC 3.1.4.11]
* Plcb3 (101961077): 1-phosphatidylinositol 4,5-bisphosphate phosphodiesterase beta-3 isoform X1 [K05858; EC 3.1.4.11]
* Plcb4 (101978560): 1-phosphatidylinositol 4,5-bisphosphate phosphodiesterase beta-4 [K05858; EC 3.1.4.11]
* Creb1 (101964691): cyclic AMP-responsive element-binding protein 1 isoform X1 [K05870]
* Lrp2 (101964599): low density lipoprotein-related protein 2 [K06233]
* Adcy1 (101964920): adenylate cyclase type 1 [K08041; EC 4.6.1.1]
* Adcy2 (101968846): adenylate cyclase type 2 isoform X1 [K08042; EC 4.6.1.1]
* Adcy3 (101960649): adenylate cyclase type 3 [K08043; EC 4.6.1.1]
* Adcy4 (101960436): adenylate cyclase type 4 isoform X1 [K08044; EC 4.6.1.1]
* Adcy5 (101977788): adenylate cyclase type 5 isoform X1 [K08045; EC 4.6.1.1]
* Adcy6 (101966810): adenylate cyclase type 6 isoform X1 [K08046; EC 4.6.1.1]
* Adcy7 (101966082): adenylate cyclase type 7 isoform X1 [K08047; EC 4.6.1.1]
* Adcy8 (101954767): adenylate cyclase type 8 isoform X1 [K08048; EC 4.6.1.1]
* Adcy9 (101974517): adenylate cyclase type 9 [K08049; EC 4.6.1.1]
* Canx (101956616): calnexin [K08054]
* Cga (101968327): glycoprotein hormones alpha chain [K08522]
* Creb5 (101959389): cyclic AMP-responsive element-binding protein 5 [K09047]
* Creb3l1 (101959829): cyclic AMP-responsive element-binding protein 3-like protein 1 isoform X2 [K09048]
* Creb3l2 (101964768): cyclic AMP-responsive element-binding protein 3-like protein 2 [K09048]
* Creb3l3 (101975051): cyclic AMP-responsive element-binding protein 3-like protein 3 [K09048]
* Creb3l4 (101977662): cyclic AMP-responsive element-binding protein 3-like protein 4 isoform X1 [K09048]
* Creb3 (101978586): cyclic AMP-responsive element-binding protein 3 [K09048]
* Atf6b (101975370): cyclic AMP-dependent transcription factor ATF-6 beta [K09049]
* Pax8 (101960741): paired box protein 8 [K09293]
* Nkx2-1 (101969861): homeobox protein Nkx-2.1 [K09342]
* Foxe3 (101956122): forkhead box protein E [K09398]
* Foxe1 (101961147): forkhead box protein E [K09398]
* Hsp90b1 (101967745): endoplasmin [K09487]
* Hspa5 (101974907): endoplasmic reticulum chaperone BiP [K09490; EC 5.6.1.10]
* Pdia4 (101970251): protein disulfide-isomerase A4 [K09582; EC 5.3.4.1]
* 101966831: asialoglycoprotein receptor 1 [K10063]
* Tg (101977321): thyroglobulin [K10809]
* Duox2 (101966476): dual oxidase [K13411; EC 1.6.3.1, 1.11.1.-]
* Duox1 (101967518): dual oxidase [K13411; EC 1.6.3.1, 1.11.1.-]
* Slc26a4 (101976786): solute carrier family 26 (sodium-independent chloride/iodide transporter), member 4 [K14702]
* Iyd (101974736): iodotyrosine deiodinase [K17231; EC 1.21.1.1]
* Duoxa2 (101967237): dual oxidase maturation factor 2 [K17232]
* Prkcb (101954994): protein kinase C beta type [K19662; EC 2.7.11.13]
* Prkcg (101964638): protein kinase C gamma type [K19663; EC 2.7.11.13]
* Ttr (101954581): transthyretin [K20731]
* Serpina7 (101967087): thyroxine-binding globulin [K20734]

Name of this pathway: Thyroid hormone synthesis - Ictidomys tridecemlineatus (thirteen-lined ground squirrel)
KEGG pathway iti04918
Class: Organismal Systems > Endocrine system

Thyroid hormones triiodothyronine (T3) and thyroxine (T4) are essential for normal development, growth and metabolic homeostasis in all vertebrates, and synthesized in the thyroid gland. The functional unit of the thyroid gland is the follicle, delimited by a monolayer of thyrocytes. Polarized thyrocytes surround the follicular lumen; with their basal and apical surfaces facing the bloodstream and the lumen, respectively. To synthesize thyroid hormones, thyrocytes take up iodide at their basal side and concentrate it into the lumen. They also secrete in this lumen the specialized protein thyroglobulin (TG) which serves as a store for the hormones. In the follicular lumen oxidation of iodine, iodination of tyrosines (MIT, 3-monoiodotyrosine; DIT, 3,5-diiodotyrosine) and coupling of iodotyrosines takes place on tyrosine residues in TG, resulting in T3 and T4 synthesis. Iodinated TG is resorbed through the apical membrane and degraded to form T3/T4 in lysosomes; the T3/T4 is then secreted through the basal membrane.
